Organism: Musa acuminata subsp. malaccensis. Proteins placed by automatic annotation (unreviewed entries).

Member: molybdopterin synthase sulfurtransferase (EC 2.8.1.11); molybdopterin-synthase adenylyltransferase (EC 2.7.7.80). Genes: MOCS3 (A0A804KEV6)
  [molybdopterin-synthase sulfur-carrier protein]-C-terminal Gly-Gly-AMP + S-sulfanyl-L-cysteinyl-[cysteine desulfurase] + AH2 = [molybdopterin-synthase sulfur-carrier protein]-C-terminal-Gly-aminoethanethioate + L-cysteinyl-[cysteine desulfurase] + A + AMP + 2 H(+) [RHEA:48612]
  [molybdopterin-synthase sulfur-carrier protein]-C-terminal Gly-Gly + ATP + H(+) = [molybdopterin-synthase sulfur-carrier protein]-C-terminal Gly-Gly-AMP + diphosphate [RHEA:43616]
Member: tRNA carboxymethyluridine synthase (EC 2.3.1.311). Genes: Ma03_g02480 (A0A804I7N7)
  uridine(34) in tRNA + acetyl-CoA + S-adenosyl-L-methionine + H2O = 5-(carboxymethyl)uridine(34) in tRNA + 5'-deoxyadenosine + L-methionine + CoA + 2 H(+) [RHEA:61020]
Other members. Genes: Ma02_g18880 (A0A804I4C3), Ma04_g17830 (A0A804IQX2), Ma07_g02890 (A0A804JRH7), NCS6 (A0A804JRY6), Ma09_g03140 (A0A804KFD7), Ma09_g04020 (A0A804KFS1), Ma09_g06620 (A0A804KGP2), Ma10_g01270 (A0A804KRB9)

Pathway: 5-methoxycarbonylmethyl-2-thiouridine-tRNA biosynthesis (trna modification) in Musa acuminata subsp. malaccensis.
